Membrane Lipid Metabolism in Herbiconiux ginsengi CGMCC 4 3491
Subsystem of EMBL GEMs Herbiconiux ginsengi CGMCC 4 3491, a genome-scale metabolic model of Herbiconiux ginsengi CGMCC 4 3491. It holds 51 reactions and 18 genes.
The model file names no subsystems; reactions are grouped by the subsystem or pathway that their identifiers have in BiGG, VMH, KEGG or MetaCyc, so a group may be only a fragment of its pathway.

- Butanoyl-CoA + FAD <=> Crotonoyl-CoA + FADH2 in the cytosol. Acyl-CoA dehydrogenase (butanoyl-CoA) (EC 1.3.99.3), encoded by WP_092555772.1 or WP_092558145.1.
- (S)-3-Hydroxybutanoyl-CoA <=> Crotonoyl-CoA + H2O in the cytosol. 3-hydroxyacyl-CoA dehydratase (3-hydroxybutanoyl-CoA) (EC 4.2.1.55), encoded by WP_092551152.1 or WP_092552161.1 or WP_092552706.1 or WP_092558074.1 or WP_092558186.1.
- FAD + Hexanoyl-CoA (n-C6:0CoA) <=> FADH2 + Trans-Hex-2-enoyl-CoA in the cytosol. Acyl-CoA dehydrogenase (hexanoyl-CoA) (EC 1.3.99.3), encoded by WP_092555772.1 or WP_092558145.1.
- (S)-3-Hydroxyhexanoyl-CoA <=> H2O + Trans-Hex-2-enoyl-CoA in the cytosol. 3-hydroxyacyl-CoA dehydratase (3-hydroxyhexanoyl-CoA) (EC 4.2.1.74), encoded by WP_092551152.1 or WP_092552161.1 or WP_092552706.1 or WP_092558074.1 or WP_092558186.1.
- FAD + Octanoyl-CoA (n-C8:0CoA) <=> FADH2 + Trans-Oct-2-enoyl-CoA in the cytosol. Acyl-CoA dehydrogenase (octanoyl-CoA) (EC 1.3.99.3), encoded by WP_092558145.1.
- (S)-3-Hydroxyoctanoyl-CoA <=> H2O + Trans-Oct-2-enoyl-CoA in the cytosol. 3-hydroxyacyl-CoA dehydratase (3-hydroxyoctanoyl-CoA) (EC 4.2.1.74), encoded by WP_092551152.1 or WP_092552161.1 or WP_092552706.1 or WP_092558074.1 or WP_092558186.1.
- Dodecanoyl-CoA (n-C12:0CoA) + FAD => Trans-Dodec-2-enoyl-CoA + FADH2 in the cytosol. Acyl-CoA dehydrogenase (dodecanoyl-CoA) (EC 1.3.99.3), encoded by WP_092558145.1.
- (S)-3-Hydroxydodecanoyl-CoA <=> Trans-Dodec-2-enoyl-CoA + H2O in the cytosol. 3-hydroxyacyl-CoA dehydratase (3-hydroxydodecanoyl-CoA) (EC 4.2.1.74), encoded by WP_092551152.1 or WP_092552161.1 or WP_092552706.1 or WP_092558074.1 or WP_092558186.1.
- FAD + Tetradecanoyl-CoA (n-C14:0CoA) <=> FADH2 + Trans-Tetradec-2-enoyl-CoA in the cytosol. Acyl-CoA dehydrogenase (tetradecanoyl-CoA) (EC 1.3.99.3), encoded by WP_092558145.1.
- Tetradecenoyl-CoA (n-C14:1CoA) <=> Trans-Tetradec-2-enoyl-CoA in the cytosol. 3-cis-2-trans-enoyl-CoA isomerase (EC 5.3.3.8), encoded by WP_092551152.1 or WP_092552161.1 or WP_092558074.1 or WP_092558186.1.
- (S)-3-Hydroxytetradecanoyl-CoA <=> H2O + Trans-Tetradec-2-enoyl-CoA in the cytosol. 3-hydroxyacyl-CoA dehydratase (3-hydroxytetradecanoyl-CoA) (EC 4.2.1.74), encoded by WP_092551152.1 or WP_092552161.1 or WP_092552706.1 or WP_092558074.1 or WP_092558186.1.
- FAD + Stearoyl-CoA (n-C18:0CoA) <=> FADH2 + Trans-Octadec-2-enoyl-CoA in the cytosol. Acyl-CoA dehydrogenase (octadecanoyl-CoA), encoded by WP_092558145.1.
- Octadecenoyl-CoA (n-C18:1CoA) <=> Trans-Octadec-2-enoyl-CoA in the cytosol. 3-cis-2-trans-enoyl-CoA isomerase (EC 5.3.3.8), encoded by WP_092551152.1 or WP_092552161.1 or WP_092558074.1 or WP_092558186.1.
- (S)-3-Hydroxyoctadecanoyl-CoA <=> H2O + Trans-Octadec-2-enoyl-CoA in the cytosol. 3-hydroxyacyl-CoA dehydratase (3-hydroxyoctadecanoyl-CoA) (EC 4.2.1.134), encoded by WP_092551152.1 or WP_092552161.1 or WP_092552706.1 or WP_092558074.1 or WP_092558186.1.
- Hexadecenoyl-CoA (n-C16:1CoA) <=> Trans-Hexadec-2-enoyl-CoA in the cytosol. 3-cis-2-trans-enoyl-CoA isomerase (EC 5.3.3.8), encoded by WP_092551152.1 or WP_092552161.1 or WP_092558074.1 or WP_092558186.1.
- FAD + Palmitoyl-CoA (n-C16:0CoA) <=> FADH2 + Trans-Hexadec-2-enoyl-CoA in the cytosol. Acyl-CoA dehydrogenase (hexadecanoyl-CoA) (EC 1.3.99.3), encoded by WP_092558145.1.
- (S)-3-Hydroxyhexadecanoyl-CoA <=> H2O + Trans-Hexadec-2-enoyl-CoA in the cytosol. 3-hydroxyacyl-CoA dehydratase (3-hydroxyhexadecanoyl-CoA) (EC 4.2.1.74), encoded by WP_092551152.1 or WP_092552161.1 or WP_092552706.1 or WP_092558074.1 or WP_092558186.1.
- 2 Acetyl-CoA <=> Acetoacetyl-CoA + CoA in the cytosol. Acetyl-CoA C-acetyltransferase (EC 2.3.1.9), encoded by WP_092549499.1 or WP_092552709.1 or WP_092557587.1 or WP_092558196.1.
- Acetoacetyl-CoA + H+ + NADH <=> (S)-3-Hydroxybutanoyl-CoA + NAD+ in the cytosol. 3-hydroxyacyl-CoA dehydrogenase (acetoacetyl-CoA) (EC 1.1.1.35), encoded by WP_092551169.1 or WP_092552706.1.
- (S)-3-Hydroxybutanoyl-CoA + NAD+ => Acetoacetyl-CoA + H+ + NADH in the cytosol. 3-hydroxyacyl-CoA dehydrogenase (acetoacetyl-CoA) (EC 1.1.1.35), encoded by WP_092552706.1 or WP_092557732.1 or WP_092558186.1.
- Acetoacetyl-CoA + CoA => 2 Acetyl-CoA in the cytosol. 3-ketoacyl-CoA thiolase (EC 2.3.1.9), encoded by WP_092552709.1.
- Acetyl-CoA + Butanoyl-CoA <=> 3-Oxohexanoyl-CoA + CoA in the cytosol. Acetyl-CoA C-acyltransferase (butanoyl-CoA) (r) (EC 2.3.1.9), encoded by WP_092552709.1.
- 3-Oxohexanoyl-CoA + H+ + NADH <=> (S)-3-Hydroxyhexanoyl-CoA + NAD+ in the cytosol. 3-hydroxyacyl-CoA dehydrogenase (3-oxohexanoyl-CoA) (EC 1.1.1.35), encoded by WP_092551169.1 or WP_092552706.1.
- (S)-3-Hydroxyhexanoyl-CoA + NAD+ => 3-Oxohexanoyl-CoA + H+ + NADH in the cytosol. 3-hydroxyacyl-CoA dehydrogenase (3-oxohexanoyl-CoA) (EC 1.1.1.35), encoded by WP_092552706.1 or WP_092557732.1 or WP_092558186.1.
- Acetyl-CoA + Hexanoyl-CoA (n-C6:0CoA) <=> 3-Oxooctanoyl-CoA + CoA in the cytosol. Acetyl-CoA C-acyltransferase (hexanoyl-CoA) (r) (EC 2.3.1.9), encoded by WP_092552709.1.
- 3-Oxooctanoyl-CoA + H+ + NADH <=> (S)-3-Hydroxyoctanoyl-CoA + NAD+ in the cytosol. 3-hydroxyacyl-CoA dehydrogenase (3-oxooctanoyl-CoA) (EC 1.1.1.35), encoded by WP_092551169.1 or WP_092552706.1.
- (S)-3-Hydroxyoctanoyl-CoA + NAD+ => 3-Oxooctanoyl-CoA + H+ + NADH in the cytosol. 3-hydroxyacyl-CoA dehydrogenase (3-oxooctanoyl-CoA) (EC 1.1.1.35), encoded by WP_092552706.1 or WP_092557732.1 or WP_092558186.1.
- Acetyl-CoA + Octanoyl-CoA (n-C8:0CoA) <=> 3-Oxodecanoyl-CoA + CoA in the cytosol. Acetyl-CoA C-acyltransferase (octanoyl-CoA) (r) (EC 2.3.1.9), encoded by WP_092552709.1.
- 3-Oxodecanoyl-CoA + H+ + NADH <=> (S)-3-Hydroxydecanoyl-CoA + NAD+ in the cytosol. 3-hydroxyacyl-CoA dehydrogenase (3-oxodecanoyl-CoA) (EC 1.1.1.35), encoded by WP_092551169.1 or WP_092552706.1.
- (S)-3-Hydroxydecanoyl-CoA <=> Trans-Dec-2-enoyl-CoA + H2O in the cytosol. 3-hydroxyacyl-CoA dehydratase (3-hydroxydecanoyl-CoA) (EC 4.2.1.74), encoded by WP_092551152.1 or WP_092552161.1 or WP_092552706.1 or WP_092558074.1 or WP_092558186.1.
- Decanoyl-CoA (n-C10:0CoA) + FAD <=> Trans-Dec-2-enoyl-CoA + FADH2 in the cytosol. Acyl-CoA dehydrogenase (decanoyl-CoA) (EC 1.3.99.3), encoded by WP_092558145.1.
- (S)-3-Hydroxydecanoyl-CoA + NAD+ => 3-Oxodecanoyl-CoA + H+ + NADH in the cytosol. 3-hydroxyacyl-CoA dehydrogenase (3-oxodecanoyl-CoA) (EC 1.1.1.35), encoded by WP_092552706.1 or WP_092557732.1 or WP_092558186.1.
- Acetyl-CoA + Dodecanoyl-CoA (n-C12:0CoA) <=> 3-Oxotetradecanoyl-CoA + CoA in the cytosol. Acetyl-CoA C-acyltransferase (dodecanoyl-CoA) (r) (EC 2.3.1.9), encoded by WP_092552709.1.
- 3-Oxotetradecanoyl-CoA + H+ + NADH <=> (S)-3-Hydroxytetradecanoyl-CoA + NAD+ in the cytosol. 3-hydroxyacyl-CoA dehydrogenase (3-oxotetradecanoyl-CoA) (EC 1.1.1.35), encoded by WP_092551169.1 or WP_092552706.1.
- (S)-3-Hydroxytetradecanoyl-CoA + NAD+ => 3-Oxotetradecanoyl-CoA + H+ + NADH in the cytosol. 3-hydroxyacyl-CoA dehydrogenase (3-oxotetradecanoyl-CoA) (EC 1.1.1.35), encoded by WP_092552706.1 or WP_092557732.1 or WP_092558186.1.
- Acetyl-CoA + Tetradecanoyl-CoA (n-C14:0CoA) <=> 3-Oxohexadecanoyl-CoA + CoA in the cytosol. Acetyl-CoA C-acyltransferase (tetradecanoyl-CoA) (r) (EC 2.3.1.9), encoded by WP_092552709.1.
- 3-Oxohexadecanoyl-CoA + H+ + NADH <=> (S)-3-Hydroxyhexadecanoyl-CoA + NAD+ in the cytosol. 3-hydroxyacyl-CoA dehydrogenase (3-oxohexadecanoyl-CoA) (EC 1.1.1.35), encoded by WP_092551169.1 or WP_092552706.1.
- (S)-3-Hydroxyhexadecanoyl-CoA + NAD+ => 3-Oxohexadecanoyl-CoA + H+ + NADH in the cytosol. 3-hydroxyacyl-CoA dehydrogenase (3-oxohexadecanoyl-CoA) (EC 1.1.1.35), encoded by WP_092552706.1 or WP_092557732.1 or WP_092558186.1.
- 3-Oxooctadecanoyl-CoA + CoA <=> Acetyl-CoA + Palmitoyl-CoA (n-C16:0CoA) in the cytosol. Acetyl-CoA acyltransferase (hexadecanoyl-CoA), (r), encoded by WP_092552709.1.
- Acetyl-CoA + ATP + Bicarbonate => ADP + H+ + Malonyl-CoA + Phosphate in the cytosol. Acetyl-CoA carboxylase (EC 6.4.1.2), no gene assigned.
- Acyl carrier protein + Malonyl-CoA <=> CoA + Malonyl-[acyl-carrier protein] in the cytosol. Malonyl-CoA-ACP transacylase (EC 2.3.1.86), encoded by WP_092552546.1.
- Acetyl-ACP + H+ + Malonyl-[acyl-carrier protein] => Acyl carrier protein + Acetoacetyl-ACP + CO2 in the cytosol. Beta-ketoacyl-ACP synthase (EC 2.3.1.86), encoded by WP_092552540.1 or (WP_092552540.1 and WP_092558006.1).
- Acyl carrier protein + Acetyl-CoA <=> Acetyl-ACP + CoA in the cytosol. Acetyl-CoA ACP transacylase (EC 2.3.1.86), encoded by WP_092552540.1 or WP_092558006.1.
- Acetyl-CoA + H+ + Malonyl-[acyl-carrier protein] => Acetoacetyl-ACP + CO2 + CoA in the cytosol. Beta-ketoacyl-ACP synthase (2) (EC 2.3.1.180), encoded by WP_092552540.1 or WP_092558006.1 or (WP_092552540.1 and WP_092558006.1).
- Dodecanoyl-ACP (n-C12:0ACP) + 2 H+ + Malonyl-[acyl-carrier protein] + NADPH => (R)-3-Hydroxytetradecanoyl-[acyl-carrier protein] + Acyl carrier protein + CO2 + NADP+ in the cytosol. 3-hydroxy-myristoyl-ACP synthesis, encoded by (WP_092549685.1 and WP_092552540.1 and WP_092558006.1) or (WP_092552540.1 and WP_092554881.1 and WP_092558006.1).
- H+ + Malonyl-[acyl-carrier protein] => Acetyl-ACP + CO2 in the cytosol. Malonyl-ACP decarboxylase (EC 4.1.1.87), encoded by WP_092552540.1.
- 3-Oxododecanoyl-CoA + CoA => Acetyl-CoA + Decanoyl-CoA (n-C10:0CoA) in the cytosol. Acetyl-CoA C-acyltransferase (decanoyl-CoA) (r) (EC 2.3.1.9), encoded by WP_092552709.1.
- 3-Oxododecanoyl-CoA + H+ + NADH <=> (S)-3-Hydroxydodecanoyl-CoA + NAD+ in the cytosol. 3-hydroxyacyl-CoA dehydrogenase (3-oxododecanoyl-CoA) (EC 1.1.1.35), encoded by WP_092551169.1 or WP_092552706.1.
- (S)-3-Hydroxydodecanoyl-CoA + NAD+ => 3-Oxododecanoyl-CoA + H+ + NADH in the cytosol. 3-hydroxyacyl-CoA dehydrogenase (3-oxododecanoyl-CoA) (EC 1.1.1.35), encoded by WP_092552706.1 or WP_092557732.1 or WP_092558186.1.
- 3-Oxooctadecanoyl-CoA + H+ + NADH <=> (S)-3-Hydroxyoctadecanoyl-CoA + NAD+ in the cytosol. 3-hydroxyacyl-CoA dehydrogenase (3-oxooctadecanoyl-CoA), peroxisomal (EC 1.1.1.35), encoded by WP_092551169.1 or WP_092552706.1.
- (S)-3-Hydroxyoctadecanoyl-CoA + NAD+ => 3-Oxooctadecanoyl-CoA + H+ + NADH in the cytosol. 3-hydroxyacyl-CoA dehydrogenase (3-oxooctadecanoyl-CoA) (EC 1.1.1.35), encoded by WP_092552706.1 or WP_092558186.1.